Organism: Davidia involucrata
Source: MapMan bin assignment (PLAZA 5.0)

Genes assigned to this bin (3):
- Dinv20067
- Dinv13914
- Dinv40774

MapMan bin: Cellular respiration > tricarboxylic acid cycle > 2-oxoglutarate dehydrogenase complex > component E2
Identifier: 2.3.4.2
Parent bin: Cellular respiration > tricarboxylic acid cycle > 2-oxoglutarate dehydrogenase complex
